MapMan bin: Redox homeostasis > low-molecular-weight scavengers > ascorbate biosynthesis > L-galactono-1,4-lactone dehydrogenase (GLDH)
Species: Galdieria sulphuraria
Database: MapMan bin assignment (Mercator4 X4, Ensembl Plants 39)
Identifier: 10.3.1.8
Parent bin: Redox homeostasis > low-molecular-weight scavengers > ascorbate biosynthesis

Genes assigned to this bin (1):
- Gasu_21710 (D-arabinono-1,4-lactone oxidase)
